Tbc1d16
Organism: Mus musculus (translated from human by orthology)
Identifier: A2ABG4

Regulation collected from pathway and interaction resources:
1. Ar (Androgen receptor) regulates transcription of Tbc1d16 [HTRIdb; PMID 20610535]
2. Transcription factors without a cited paper, each regulates transcription of Tbc1d16: E2f1 [PAZAR, RegNetwork, TRED, DoRothEA confidence A]